BRAP
Organism: Homo sapiens
Evidence: text mining, prediction, high-throughput screens or automatic expansion of pathway diagrams; not curated as such by hand
Identifier: Q7Z569
Protein name: BRCA1-associated protein

Text-mined or predicted regulation:
TP53 (Cellular tumor antigen p53) induces transcription of BRAP [ExTRI; PMID 24799195]
Transcription factors without a cited paper, each regulates transcription of BRAP: CTCF [ARACNe-GTEx, PAZAR, DoRothEA confidence D]; E2F1, EGR1, ETS1, FOS, GATA3, STAT1 [PAZAR, DoRothEA confidence D]; ELF1, GTF2B [ENCODE-proximal]; HNF4A [JASPAR, PAZAR, DoRothEA confidence C]